Ehlers-Danlos syndrome spondylodysplastic type 1
Mus musculus, Rat Genome Database disease ontology annotations

An Ehlers-Danlos syndrome that is characterized by short stature, developmental anomalies of the forearm bones and elbow, and bowing of extremities, in addition to the classic stigmata of Ehlers-Danlos syndrome, including joint laxity, skin hyperextensibility, and poor wound healing and that has material basis in homozygous or compound heterozygous mutation in the B4GALT7 gene on chromosome 5q35.

Identifier: DOID:0080738
Synonyms: B4GALT7-related condition; defective biosynthesis of PDS; defective biosynthesis of proteodermatan sulfate; dermatan sulfate proteoglycan; EDSP1; EDSSLA
Parent terms: is a autosomal recessive disease; is a Ehlers-Danlos syndrome
Evidence codes: ISO sequence orthology

Genes annotated directly (2):
- B3galt6 (UDP-Gal:betaGal beta 1,3-galactosyltransferase, polypeptide 6): ISO from CTD
- B4galt7 (beta-1,4-galactosyltransferase 7): ISO from CTD; ISO from OMIM; ISO from ClinVar PMID:10506123
